Organism: Trifolium pratense
Source: MapMan bin assignment (PLAZA 5.0)

Subgroup 1 (2):
TPR.G5281, TPR.G9497

Rhamnosyltransferase (2):
TPR.G15314, TPR.G38524

MapMan bin: Secondary metabolism > phenolics > flavonoid biosynthesis > flavonol glycosides
Identifier: 9.2.2.7
Parent bin: Secondary metabolism > phenolics > flavonoid biosynthesis
Child terms with annotated genes: Secondary metabolism > phenolics > flavonoid biosynthesis > flavonol glycosides > flavonol-3-O-rhamnosyltransferase (2); Secondary metabolism > phenolics > flavonoid biosynthesis > flavonol glycosides > flavonol-3-O-glycoside rhamnosyltransferase (2)
